A KEGG organism pathway
Organism: Algicella marina (Prokaryotes > Bacteria > Alphaproteobacteria > Algicella)
The steps and any description are KEGG's general ones. This genome's genes are matched to them by orthology.

Reaction sequence 1 (genes listed for only part of it):
Step 1: L-Aspartate => 4-Phospho-L-aspartate. ATP + L-Aspartate <=> ADP + 4-Phospho-L-aspartate (R00480, EC 2.7.2.4). Catalysed by aspartate kinase: GO499_02750, GO499_10935.
Step 2: 4-Phospho-L-aspartate => L-Aspartate 4-semialdehyde. L-Aspartate 4-semialdehyde + Orthophosphate + NADP+ <=> 4-Phospho-L-aspartate + NADPH + H+ (R02291, EC 1.2.1.11). Catalysed by aspartate-semialdehyde dehydrogenase: GO499_17170.
Step 3: L-Aspartate 4-semialdehyde <=> L-Homoserine. L-Homoserine + NAD+ <=> L-Aspartate 4-semialdehyde + NADH + H+ (R01773, EC 1.1.1.3). Catalysed by homoserine dehydrogenase: GO499_10800. Alternatively: L-Homoserine + NADP+ <=> L-Aspartate 4-semialdehyde + NADPH + H+ (R01775, EC 1.1.1.3). Catalysed by homoserine dehydrogenase: GO499_10800.
Step 4: L-Homoserine <=> O-Succinyl-L-homoserine. Succinyl-CoA + L-Homoserine <=> CoA + O-Succinyl-L-homoserine (R01777, EC 2.3.1.46). Catalysed by homoserine O-succinyltransferase/O-acetyltransferase: GO499_06930.
Step 5: O-Succinyl-L-homoserine => L-Cystathionine. O-Succinyl-L-homoserine + L-Cysteine <=> L-Cystathionine + Succinate (R03260, EC 2.5.1.48). Catalysed by cystathionine gamma-synthase: GO499_07130.
Step 6: From the product of step 3: L-Homoserine => O-Phospho-L-homoserine. Reaction R01771. No gene is listed for this step.
Step 7: O-Phospho-L-homoserine => L-Cystathionine. Reaction R13363. No gene is listed for this step.
Step 8: L-Cystathionine => L-Homocysteine. L-Cystathionine + H2O <=> L-Homocysteine + Ammonia + Pyruvate (R01286, EC 4.4.1.13). Catalysed by cysteine-S-conjugate beta-lyase: metC (GO499_09600); cysteine-S-conjugate beta-lyase: GO499_18695.
Step 9: L-Homocysteine => L-Methionine. 5-Methyltetrahydrofolate + L-Homocysteine <=> Tetrahydrofolate + L-Methionine (R00946, EC 2.1.1.13). Catalysed by 5-methyltetrahydrofolate--homocysteine methyltransferase: bmt (GO499_06370), GO499_07315.

Reaction sequence 2:
Step 1: L-Serine <=> O-Acetyl-L-serine. L-Serine + Acetyl-CoA <=> O-Acetyl-L-serine + CoA (R00586, EC 2.3.1.30). Catalysed by serine O-acetyltransferase: cysE (GO499_04845).
Step 2: O-Acetyl-L-serine + Hydrogen sulfide => L-Cysteine. O-Acetyl-L-serine + Hydrogen sulfide <=> L-Cysteine + Acetate (R00897, EC 2.5.1.47). Catalysed by cysteine synthase: GO499_09735.

Reaction sequence 3 (genes listed for only part of it):
Step 1: L-Methionine => S-Adenosyl-L-methionine. Orthophosphate + Diphosphate + S-Adenosyl-L-methionine <=> ATP + L-Methionine + H2O (R00177, EC 2.5.1.6). Catalysed by S-adenosylmethionine synthetase: GO499_16720.
Step 2: S-Adenosyl-L-methionine => S-Adenosyl-L-homocysteine. Reaction R04858. No gene is listed for this step.
Step 3: S-Adenosyl-L-homocysteine => L-Homocysteine. S-Adenosyl-L-homocysteine + H2O <=> Adenosine + L-Homocysteine (R00192, EC 3.13.2.1). Catalysed by adenosylhomocysteinase: GO499_14945.
Step 4: L-Serine + L-Homocysteine => L-Cystathionine. Reaction R01290. No gene is listed for this step.

Further reactions:
  5'-Methylthioadenosine => S-Methyl-5-thio-D-ribose 1-phosphate. 5'-Methylthioadenosine + Orthophosphate <=> Adenine + S-Methyl-5-thio-D-ribose 1-phosphate (R01402, EC 2.4.2.28). Catalysed by 5'-methylthioadenosine phosphorylase: GO499_10955; purine-nucleoside/S-methyl-5'-thioadenosine phosphorylase / adenosine deaminase: pgeF (GO499_00210).
  4-Methylthio-2-oxobutanoic acid => L-Methionine. 4-Methylthio-2-oxobutanoic acid + L-Glutamate <=> L-Methionine + 2-Oxoglutarate (R07396, EC 2.6.1.57). Catalysed by aromatic-amino-acid transaminase: GO499_16780.
  Methanethiol => L-Methionine. O-Acetyl-L-homoserine + Methanethiol <=> L-Methionine + Acetate (R00651, EC 2.5.1.49). Catalysed by O-acetylhomoserine (thiol)-lyase: GO499_02470.
  L-Homoserine => O-Acetyl-L-homoserine. Acetyl-CoA + L-Homoserine <=> CoA + O-Acetyl-L-homoserine (R01776, EC 2.3.1.31). Catalysed by homoserine O-succinyltransferase/O-acetyltransferase: GO499_06930.
  O-Acetyl-L-homoserine => L-Homocysteine. O-Acetyl-L-homoserine + Hydrogen sulfide <=> L-Homocysteine + Acetate (R01287, EC 2.5.1.49). Catalysed by O-acetylhomoserine (thiol)-lyase: GO499_02470.
  O-Acetyl-L-homoserine => L-Homocysteine. O-Acetyl-L-homoserine + Thiosulfate + Thioredoxin + H+ <=> L-Homocysteine + Sulfite + Thioredoxin disulfide + Acetate (R02026). Catalysed by cystathionine gamma-synthase: GO499_07130; O-acetylhomoserine (thiol)-lyase: GO499_02470.
  O-Acetyl-L-homoserine => L-Cystathionine. O-Acetyl-L-homoserine + L-Cysteine <=> L-Cystathionine + Acetate (R03217, EC 2.5.1.48). Catalysed by cystathionine gamma-synthase: GO499_07130.
  O-Succinyl-L-homoserine => 2-Oxobutanoate. O-Succinyl-L-homoserine + H2O <=> 2-Oxobutanoate + Succinate + Ammonia (R00999, EC 2.5.1.48). Catalysed by cystathionine gamma-synthase: GO499_07130.
  2-Oxobutanoate <=> (S)-2-Aminobutanoate. (S)-2-Aminobutanoate + 2-Oxoglutarate <=> 2-Oxobutanoate + L-Glutamate (R10991, EC 2.6.1.42). Catalysed by branched-chain amino acid aminotransferase: GO499_00600, GO499_13925, GO499_17790.
  (S)-2-Aminobutanoate => gamma-L-Glutamyl-L-2-aminobutyrate. ATP + L-Glutamate + (S)-2-Aminobutanoate <=> ADP + Orthophosphate + gamma-L-Glutamyl-L-2-aminobutyrate (R10993, EC 6.3.2.2). Catalysed by glutamate---cysteine ligase: GO499_19205.
  gamma-L-Glutamyl-L-2-aminobutyrate => Ophthalmate. ATP + gamma-L-Glutamyl-L-2-aminobutyrate + Glycine <=> ADP + Orthophosphate + Ophthalmate (R10994, EC 6.3.2.3). Catalysed by glutathione synthase: gshB (GO499_12445).
  O-Succinyl-L-homoserine => L-Homocysteine. O-Succinyl-L-homoserine + Hydrogen sulfide <=> L-Homocysteine + Succinate (R01288, EC 2.5.1.48, 2.5.1.-). Catalysed by cystathionine gamma-synthase: GO499_07130; O-succinylhomoserine sulfhydrylase: metZ (GO499_03280).
  L-Cysteine <=> Pyruvate. L-Cysteine + H2O <=> Hydrogen sulfide + Pyruvate + Ammonia (R00782, EC 4.4.1.13). Catalysed by cysteine-S-conjugate beta-lyase: metC; cysteine-S-conjugate beta-lyase: GO499_18695.
  3-Sulfino-L-alanine => 3-Sulfinylpyruvate. 3-Sulfino-L-alanine + 2-Oxoglutarate <=> 3-Sulfinylpyruvate + L-Glutamate (R02619, EC 2.6.1.1). Catalysed by aspartate aminotransferase: GO499_17050.
  Mercaptopyruvate => Pyruvate. Mercaptopyruvate + Thioredoxin <=> Hydrogen sulfide + Pyruvate + Thioredoxin disulfide (R03105, EC 2.8.1.2). Catalysed by thiosulfate/3-mercaptopyruvate sulfurtransferase: GO499_07320, sseA (GO499_16770).
  L-Cysteine <=> Mercaptopyruvate. L-Cysteine + 2-Oxoglutarate <=> Mercaptopyruvate + Glutamate (R00896, EC 2.6.1.1). Catalysed by aspartate aminotransferase: GO499_17050.
  L-Cysteate <=> 3-Sulfopyruvate. L-Cysteate + 2-Oxoglutarate <=> 3-Sulfopyruvate + L-Glutamate (R02433, EC 2.6.1.1). Catalysed by aspartate aminotransferase: GO499_17050.
  L-Cystine => Thiocysteine. L-Cystine + H2O <=> Pyruvate + Ammonia + Thiocysteine (R02408, EC 4.4.1.13). Catalysed by cysteine-S-conjugate beta-lyase: metC; cysteine-S-conjugate beta-lyase: GO499_18695.
  L-Serine => Dehydroalanine. L-Serine <=> Dehydroalanine + H2O (R00590, EC 4.3.1.17). Catalysed by L-serine dehydratase: GO499_07240.
  O-Phospho-L-serine <=> 3-Phosphonooxypyruvate. O-Phospho-L-serine + 2-Oxoglutarate <=> 3-Phosphonooxypyruvate + L-Glutamate (R04173, EC 2.6.1.52). Catalysed by phosphoserine aminotransferase: GO499_07280.
  3-Phosphonooxypyruvate <=> 3-Phospho-D-glycerate. 3-Phospho-D-glycerate + NAD+ <=> 3-Phosphonooxypyruvate + NADH + H+ (R01513, EC 1.1.1.95). Catalysed by D-3-phosphoglycerate dehydrogenase / 2-oxoglutarate reductase: GO499_07270.
  O-Phospho-L-serine => L-Cysteine. O-Phospho-L-serine + Hydrogen sulfide <=> L-Cysteine + Orthophosphate (R07274, EC 2.5.1.47). Catalysed by cysteine synthase: GO499_09735.
  L-Methionine S-oxide => L-Methionine. L-Methionine + Thioredoxin disulfide + H2O <=> L-Methionine S-oxide + Thioredoxin (R02025, EC 1.8.4.14). Catalysed by L-methionine (R)-S-oxide reductase: GO499_15430.
  (2R)-3-Sulfolactate <=> 3-Sulfopyruvate. (2R)-3-Sulfolactate + NAD+ <=> 3-Sulfopyruvate + NADH + H+ (R07136, EC 1.1.1.37). Catalysed by malate dehydrogenase: mdh (GO499_14365).
  (2R)-3-Sulfolactate <=> 3-Sulfopyruvate. (2R)-3-Sulfolactate + NADP+ <=> 3-Sulfopyruvate + NADPH + H+ (R07137, EC 1.1.1.338). Catalysed by (2R)-3-sulfolactate dehydrogenase (NADP+): GO499_07050.
  (2R)-3-Sulfolactate => HSO3- + Pyruvate. (2R)-3-Sulfolactate <=> Pyruvate + HSO3- (R07633, EC 4.4.1.24). Catalysed by (2R)-sulfolactate sulfo-lyase subunit alpha: GO499_07060; (2R)-sulfolactate sulfo-lyase subunit beta: GO499_07055.

The pathway described above: Cysteine and methionine metabolism - Algicella marina
KEGG pathway amaq00270
Class: Metabolism > Amino acid metabolism

Cysteine and methionine are sulfur-containing amino acids. Cysteine is synthesized from serine through different pathways in different organism groups. In bacteria and plants, cysteine is converted from serine (via acetylserine) by transfer of hydrogen sulfide. In animals, methionine-derived homocysteine is used as sulfur source and its condensation product with serine (cystathionine) is converted to cysteine. Cysteine is metabolized to pyruvate in multiple routes. Methionine is an essential amino acid, which animals cannot synthesize. In bacteria and plants, methionine is synthesized from aspartate. S-Adenosylmethionine (SAM), synthesized from methionine and ATP, is a methyl group donor in many important transfer reactions including DNA methylation for regulation of gene expression. SAM may also be used to regenerate methionine in the methionine salvage pathway.

Modules complete in this genome:
  Cysteine biosynthesis, serine => cysteine (M00021)
  Methionine biosynthesis, aspartate => homoserine => methionine (M00017)
